A KEGG organism pathway
Organism: Paracoccus aerodenitrificans (Prokaryotes > Bacteria > Alphaproteobacteria > Paracoccus)
Genes are placed on KEGG's reference pathway by orthology. The organism may not use every step.

[Reaction sequence 1]
(1) Acetyl-CoA + Oxaloacetate <=> Citrate. Citrate + CoA <=> Acetyl-CoA + H2O + Oxaloacetate (R00351, EC 2.3.3.1, 2.3.3.5). Catalysed by citrate synthase: gltA (PAE61_09590); 2-methylcitrate synthase: prpC (PAE61_13370).
(2) Citrate <=> Isocitrate. Citrate <=> cis-Aconitate + H2O (R01325, EC 4.2.1.3). Catalysed by aconitate hydratase A / 2-methylisocitrate dehydratase: acnA (PAE61_12380). Then: Isocitrate <=> cis-Aconitate + H2O (R01900, EC 4.2.1.3). Catalysed by aconitate hydratase A / 2-methylisocitrate dehydratase: acnA. Alternatively: Citrate <=> Isocitrate (R01324, EC 4.2.1.3). Catalysed by aconitate hydratase A / 2-methylisocitrate dehydratase: acnA.
(3) Isocitrate => 2-Oxoglutarate. Isocitrate + NADP+ <=> Oxalosuccinate + NADPH + H+ (R01899, EC 1.1.1.42). Catalysed by isocitrate dehydrogenase: PAE61_04040. Then: Oxalosuccinate <=> 2-Oxoglutarate + CO2 (R00268, EC 1.1.1.42). Catalysed by isocitrate dehydrogenase: PAE61_04040. Alternatively: Isocitrate + NADP+ <=> 2-Oxoglutarate + CO2 + NADPH + H+ (R00267, EC 1.1.1.42). Catalysed by isocitrate dehydrogenase: PAE61_04040.
(4) 2-Oxoglutarate + Enzyme N6-(lipoyl)lysine => [Dihydrolipoyllysine-residue succinyltransferase] S-succinyldihydrolipoyllysine. 2-Oxoglutarate + Thiamin diphosphate <=> 3-Carboxy-1-hydroxypropyl-ThPP + CO2 (R00621, EC 1.2.4.2). Catalysed by 2-oxoglutarate dehydrogenase E1 component: PAE61_06470. Then: 3-Carboxy-1-hydroxypropyl-ThPP + Enzyme N6-(lipoyl)lysine <=> [Dihydrolipoyllysine-residue succinyltransferase] S-succinyldihydrolipoyllysine + Thiamin diphosphate (R03316, EC 1.2.4.2). Catalysed by 2-oxoglutarate dehydrogenase E1 component: PAE61_06470. Alternatively: 2-Oxoglutarate + Enzyme N6-(lipoyl)lysine <=> [Dihydrolipoyllysine-residue succinyltransferase] S-succinyldihydrolipoyllysine + CO2 (R01700, EC 1.2.4.2). Catalysed by 2-oxoglutarate dehydrogenase E1 component: PAE61_06470.
(5) [Dihydrolipoyllysine-residue succinyltransferase] S-succinyldihydrolipoyllysine <=> Succinyl-CoA + Enzyme N6-(dihydrolipoyl)lysine. Succinyl-CoA + Enzyme N6-(dihydrolipoyl)lysine <=> CoA + [Dihydrolipoyllysine-residue succinyltransferase] S-succinyldihydrolipoyllysine (R02570, EC 2.3.1.61). Catalysed by 2-oxoglutarate dehydrogenase E2 component (dihydrolipoamide succinyltransferase): odhB (PAE61_06465).
(6) Enzyme N6-(dihydrolipoyl)lysine <=> Enzyme N6-(lipoyl)lysine. Enzyme N6-(dihydrolipoyl)lysine + NAD+ <=> Enzyme N6-(lipoyl)lysine + NADH + H+ (R07618, EC 1.8.1.4). Catalysed by dihydrolipoyl dehydrogenase: lpdA (PAE61_06435), lpdA (PAE61_11465).
(7) Succinyl-CoA <=> Succinate. ATP + Succinate + CoA <=> ADP + Orthophosphate + Succinyl-CoA (R00405, EC 6.2.1.5). Catalysed by succinyl-CoA synthetase alpha subunit: sucD (PAE61_06485); succinyl-CoA synthetase beta subunit: sucC (PAE61_06490).
(8) Succinate <=> Fumarate. Quinone + Succinate <=> Hydroquinone + Fumarate (R02164, EC 1.3.5.1). Catalysed by succinate dehydrogenase flavoprotein subunit: sdhA (PAE61_12055); succinate dehydrogenase iron-sulfur subunit: PAE61_12035; succinate dehydrogenase cytochrome b subunit: sdhC (PAE61_12065); succinate dehydrogenase membrane anchor subunit: PAE61_12060.
(9) Fumarate <=> (S)-Malate. (S)-Malate <=> Fumarate + H2O (R01082, EC 4.2.1.2). Catalysed by fumarate hydratase, class I: PAE61_14135; fumarate hydratase, class II: fumC (PAE61_13460).
(10) (S)-Malate <=> Oxaloacetate. (S)-Malate + NAD+ <=> Oxaloacetate + NADH + H+ (R00342, EC 1.1.1.37). Catalysed by malate dehydrogenase: mdh (PAE61_12085).

[Reaction sequence 2]
(1) Pyruvate + Thiamin diphosphate => 2-(alpha-Hydroxyethyl)thiamine diphosphate. Pyruvate + Thiamin diphosphate <=> 2-(alpha-Hydroxyethyl)thiamine diphosphate + CO2 (R00014, EC 1.2.4.1). Catalysed by pyruvate dehydrogenase E1 component subunit alpha: pdhA (PAE61_07555); pyruvate dehydrogenase E1 component subunit beta: PAE61_07550; pyruvate dehydrogenase E1 component: PAE61_04950.
(2) 2-(alpha-Hydroxyethyl)thiamine diphosphate + Enzyme N6-(lipoyl)lysine <=> [Dihydrolipoyllysine-residue acetyltransferase] S-acetyldihydrolipoyllysine + Thiamin diphosphate (R03270, EC 1.2.4.1). Catalysed by pyruvate dehydrogenase E1 component subunit alpha: pdhA; pyruvate dehydrogenase E1 component subunit beta: PAE61_07550; pyruvate dehydrogenase E1 component: PAE61_04950.
(3) [Dihydrolipoyllysine-residue acetyltransferase] S-acetyldihydrolipoyllysine <=> Acetyl-CoA + Enzyme N6-(dihydrolipoyl)lysine. Acetyl-CoA + Enzyme N6-(dihydrolipoyl)lysine <=> CoA + [Dihydrolipoyllysine-residue acetyltransferase] S-acetyldihydrolipoyllysine (R02569, EC 2.3.1.12). Catalysed by pyruvate dehydrogenase E2 component (dihydrolipoyllysine-residue acetyltransferase): PAE61_07545.
  Alternative to steps 1-3: Pyruvate => Acetyl-CoA. Pyruvate + CoA + NAD+ <=> Acetyl-CoA + CO2 + NADH + H+ (R00209, EC 1.2.1.104). Catalysed by pyruvate dehydrogenase E1 component subunit alpha: pdhA; pyruvate dehydrogenase E1 component subunit beta: PAE61_07550; pyruvate dehydrogenase E1 component: PAE61_04950; dihydrolipoyl dehydrogenase: lpdA; pyruvate dehydrogenase E2 component (dihydrolipoyllysine-residue acetyltransferase): PAE61_07545.
(4) Enzyme N6-(dihydrolipoyl)lysine <=> Enzyme N6-(lipoyl)lysine. Reaction R07618 (lpdA), as in step 6 of reaction sequence 1.

[Further reactions]
  Oxaloacetate => Phosphoenolpyruvate. ATP + Oxaloacetate <=> ADP + Phosphoenolpyruvate + CO2 (R00341, EC 4.1.1.49). Catalysed by phosphoenolpyruvate carboxykinase (ATP): PAE61_13710.
  Pyruvate => Oxaloacetate. ATP + Pyruvate + HCO3- <=> ADP + Orthophosphate + Oxaloacetate (R00344, EC 6.4.1.1). Catalysed by pyruvate carboxylase: PAE61_07655.

This pathway is Citrate cycle (TCA cycle) - Paracoccus aerodenitrificans.
KEGG pathway paez00020
Class: Metabolism > Carbohydrate metabolism

[Modules complete in this genome]
  Citrate cycle, first carbon oxidation, oxaloacetate => 2-oxoglutarate (M00010)
  Citrate cycle, second carbon oxidation, 2-oxoglutarate => oxaloacetate (M00011)
  Gluconeogenesis, oxaloacetate => fructose-6P (M00003)
  Citrate cycle (TCA cycle, Krebs cycle) (M00009)
  Pyruvate oxidation, pyruvate => acetyl-CoA (M00307)
  Methylcitrate cycle (M00982)
